DTTP biosynthesis in Paragonimus westermani

Class: Pyrimidine metabolism. Proteins placed by automatic annotation (unreviewed entries).

Member: thymidylate synthase (EC 2.1.1.45). Genes: DEA37_0009949 (A0A5J4N9S4)
  dUMP + (6R)-5,10-methylene-5,6,7,8-tetrahydrofolate = 7,8-dihydrofolate + dTMP [RHEA:12104]
